# Protein export - Azoarcus sp. DD4
KEGG pathway azr03060
Organism: Azoarcus sp. DD4 (Prokaryotes > Bacteria > Betaproteobacteria > Azoarcus)
Projected from a reference pathway through KEGG orthologs, so not all of it need apply to this organism.
Class: Genetic Information Processing > Folding, sorting and degradation

[Genes]
* CJ010_20720: preprotein translocase subunit SecY [K03076]
* CJ010_20885: preprotein translocase subunit SecE [K03073]
* CJ010_08710: preprotein translocase subunit SecG [K03075]
* secD (CJ010_05435): protein translocase subunit SecD [K03072]
* secF (CJ010_05430): protein translocase subunit SecF [K03074]
* CJ010_05440: preprotein translocase subunit YajC [K03210]
* CJ010_24990: membrane protein insertase YidC [K03217]
* CJ010_05380: preprotein translocase subunit SecA [K03070; EC 7.4.2.8]
* CJ010_17650: protein-export chaperone SecB [K03071]
* CJ010_19885: signal recognition particle protein [K03106; EC 3.6.5.4]
* ffs (CJ010_05715): signal recognition particle sRNA small type [K01983]
* CJ010_04735: signal recognition particle-docking protein FtsY [K03110]
* arsA (CJ010_11220): arsenical pump-driving ATPase [K01551; EC 7.3.2.7, 7.3.-.-]
* CJ010_20410: twin-arginine translocase subunit TatA [K03116]
* tatB (CJ010_20405): twin-arginine translocase subunit TatB [K03117]
* lepB (CJ010_10145): signal peptidase I [K03100; EC 3.4.21.89]
* lspA (CJ010_23510): signal peptidase II [K03101; EC 3.4.23.36]
* CJ010_07410: signal peptidase II [K03101; EC 3.4.23.36]
